MapMan bin: External stimuli response > damage
Species: Glycine max
Database: MapMan bin assignment (MapMan store resource 533)
Identifier: 26.8
Parent bin: External stimuli response
Child terms with annotated genes: External stimuli response > damage > elicitor peptide precursor (proPEP) (7); External stimuli response > damage > Pep-elicitor peptide receptor kinase (PEPR) (3)

External stimuli response > damage > elicitor peptide precursor (proPEP) (7):
- glyma.04g219800
- glyma.20g172900
- LOC100305933 (uncharacterized LOC100305933)
- LOC100793430 (uncharacterized LOC100793430)
- LOC100800087 (uncharacterized LOC100800087)
- LOC100805616 (uncharacterized LOC100805616)
- LOC102661382 (uncharacterized LOC102661382)

External stimuli response > damage > Pep-elicitor peptide receptor kinase (PEPR) (3):
- LOC100817655 (receptor-like protein kinase)
- LOC100802056 (receptor-like protein kinase)
- LOC100778035 (receptor-like protein kinase)
